RNA polymerase II transcribes snRNA genes

Organism: Drosophila melanogaster
Source: Reactome R-DME-6807505; GO: snRNA transcription by RNA polymerase II (GO:0042795)

Inferred computationally, by protein orthology, from the curated human pathway; names of forms and residue numbers follow that pathway's proteins.

Evidence (PubMed): 6201719, 18442490, 18378697, 11390411, 3837185, 22622228, 24097444, 23932780, 18482001, 18631122, 25882383, 20659008

Part of: RNA Polymerase II Transcription

Steps in order:

Reaction 1: Pre-snRNA is elongated and capped with 7-methylguanosine
Equation: RNA polymerase II (phosphoserine-5,7):RPRD1A,B:RPRD2:RPAP2:Integrator:LEC:pre-snRNA:Initiation factors:snRNA gene + UTP + GTP + CTP + ATP -> RNA polymerase II (phosphoserine-2,7):RPAP2:Integrator:LEC:capped pre-snRNA:Initiation factors:snRNA gene
Compartment: nucleoplasm
Catalysed by: RNA polymerase II (phosphoserine-5,7):RPRD1A,B:RPRD2:RPAP2:Integrator:LEC:pre-snRNA:Initiation factors:snRNA gene, DNA-directed RNA polymerase activity (active unit: RNA Polymerase II holoenzyme complex (p-Ser5,7 CTD)) (EC 2.7.7.6)
Positive regulators: RNA polymerase II (phosphoserine-5,7):RPRD1A,B:RPRD2:RPAP2:Integrator:LEC:pre-snRNA:Initiation factors:snRNA gene
Where:
  RNA polymerase II (phosphoserine-5,7):RPRD1A,B:RPRD2:RPAP2:Integrator:LEC:pre-snRNA:Initiation factors:snRNA gene = complex of Ghost homologue of pre-snRNA, Initiation factors:CDK7:snRNA gene, RNA polymerase II (phospho-Ser5,7 CTD):RDRP1A,B:RDRP2:RPAP2:Integrator:LEC
  Initiation factors:CDK7:snRNA gene = complex of TFIIA, CDK7, TFIIE, P-TEFb complex, TFIIF, SNAPc:POU2F1,2:SP1:ZNF143:snRNA gene, GTF2B (TfIIB), snTAFc, TBP
  TFIIA = complex of TfIIA-S, TfIIA-L(275-376), TfIIA-L(1-274)
  TFIIE = complex of TfIIEbeta, TfIIEalpha
  P-TEFb complex = complex of CDK9, CCNT1,CCNT2,CCNK
  CCNT1,CCNT2,CCNK = any of CycK, CycT
  TFIIF = complex of TfIIFalpha, TfIIFbeta
  SNAPc:POU2F1,2:SP1:ZNF143:snRNA gene = complex of POU2F1,2:SP1:ZNF143:snRNA gene, SNAPc
  POU2F1,2:SP1:ZNF143:snRNA gene = complex of btd(2-785), nub, Ghost homologue of ZNF143, Ghost homologue of U1,U2,U4,U4atac,U5,U11,U12 gene
  SNAPc = complex of Pbp49, Pbp95, Ghost homologue of SNAPC2, Ghost homologue of SNAPC5, Pbp45
  snTAFc = complex of TAF11, TAF9, TAF13, TAF8, Homologues of TAF5, TAF6
  Homologues of TAF5 = any of TAF5, wda(1-800), can(1-800)
  RNA polymerase II (phospho-Ser5,7 CTD):RDRP1A,B:RDRP2:RPAP2:Integrator:LEC = complex of Ghost homologue of RPAP2, Integrator, RPRD2 (CG15160), RNA Polymerase II holoenzyme complex (p-Ser5,7 CTD), LEC, RPRD1A,B:RPRD1A,B
  Integrator = complex of CPSF3L (IntS11), INTS6, INTS1, INTS3, defl, INTS12, IntS14, INTS9, INTS10, omd, ASUN, INTS4, INTS8, INTS2, NABP1,2
  NABP1,2 = any of NABP1 (CG5181), NABP2 (CG5181)
  RNA Polymerase II holoenzyme complex (p-Ser5,7 CTD) = complex of POLR2G, POLR2J, POLR2B, POLR2K, POLR2E, POLR2I, POLR2L, POLR2H, p-S5,S7(CTD)-POLR2A (Polr2A), POLR2C, POLR2F, POLR2D
  p-S5,S7(CTD)-POLR2A (Polr2A): with O-phospho-L-serine at 1843, O-phospho-L-serine at 1845, O-phospho-L-serine at 1850, O-phospho-L-serine at 1857, O-phospho-L-serine at 1864, O-phospho-L-serine at 1871, O-phospho-L-serine at 1878, O-phospho-L-serine at 1892, O-phospho-L-serine at 1899, O-phospho-L-serine at 1906, O-phospho-L-serine at 1913, O-phospho-L-serine at 1920, O-phospho-L-serine at 1927, O-phospho-L-serine at 1934
  LEC = complex of Ghost homologue of ICE1, su(sable)(1-291), ELL (Su(Tpl)), Ghost homologue of ICE2
  RPRD1A,B:RPRD1A,B = complex of 2 RPRD1A (CG9018)
  RNA polymerase II (phosphoserine-2,7):RPAP2:Integrator:LEC:capped pre-snRNA:Initiation factors:snRNA gene = complex of RNA polymerase II (phospho-Ser2,7 CTD):RPRD1A,B:RPRD2:RPAP2:Integrator:LEC, 5' 7-methylguanosine triphosphate pre-snRNA, Initiation factors:CDK7:snRNA gene
  RNA polymerase II (phospho-Ser2,7 CTD):RPRD1A,B:RPRD2:RPAP2:Integrator:LEC = complex of Ghost homologue of RPAP2, Integrator, RNA Polymerase II holoenzyme complex (p-Ser2,7 CTD), RPRD2 (CG15160), LEC, RPRD1A,B:RPRD1A,B
  RNA Polymerase II holoenzyme complex (p-Ser2,7 CTD) = complex of POLR2G, POLR2J, POLR2B, POLR2K, POLR2E, POLR2I, POLR2L, POLR2H, p-S2,S7(CTD)-POLR2A (Polr2A), POLR2C, POLR2F, POLR2D
  p-S2,S7(CTD)-POLR2A (Polr2A): with O-phospho-L-serine at 1845, O-phospho-L-serine at 1847, O-phospho-L-serine at 1861, O-phospho-L-serine at 1868, O-phospho-L-serine at 1875, O-phospho-L-serine at 1882, O-phospho-L-serine at 1889, O-phospho-L-serine at 1896, O-phospho-L-serine at 1910, O-phospho-L-serine at 1917, O-phospho-L-serine at 1924, O-phospho-L-serine at 1931
  5' 7-methylguanosine triphosphate pre-snRNA = complex of Ghost homologue of pre-snRNA, m7G cap
  m7G cap = 7-methylguanosine 5'-phosphate(1+)
Evidence (PubMed): 2944599, 24997600, 22137580, 22231121, 9407024
Followed by: step 2

Reaction 2: CBCAP complex binds 7-methylguanosine cap of snRNA
Equation: RNA polymerase II (phosphoserine-2,7):RPAP2:Integrator:LEC:capped pre-snRNA:Initiation factors:snRNA gene + Ars2 + PHAX + Cap Binding Complex (CBC) -> RNA polymerase II (phosphoserine-2,7):RPAP2:Integrator:LEC:CBCAP:capped pre-snRNA:Initiation factors:snRNA gene
Compartment: nucleoplasm
Where:
  Cap Binding Complex (CBC) = complex of Cbp80, NCBP2 (Cbp20)
  RNA polymerase II (phosphoserine-2,7):RPAP2:Integrator:LEC:CBCAP:capped pre-snRNA:Initiation factors:snRNA gene = complex of RNA polymerase II (phospho-Ser2,7 CTD):RPRD1A,B:RPRD2:RPAP2:Integrator:LEC, Initiation factors:CDK7:snRNA gene, CBCAP:capped pre-snRNA
  CBCAP:capped pre-snRNA = complex of Ars2, 5' 7-methylguanosine triphosphate pre-snRNA, PHAX, Cap Binding Complex (CBC)
Evidence (PubMed): 24270878
Followed by: step 3

Reaction 3: Integrator complex processes the 3' end of snRNA
Equation: RNA polymerase II (phosphoserine-2,7):RPAP2:Integrator:LEC:CBCAP:capped pre-snRNA:Initiation factors:snRNA gene -> RNA polymerase II (phosphoserine-2,7):RPAP2:Integrator:LEC:Initiation factors:snRNA gene + CBCAP:capped snRNA U1,U2,U4,U4atac,U5,U11,U12
Compartment: nucleoplasm
Catalysed by: RNA polymerase II (phosphoserine-2,7):RPAP2:Integrator:LEC:CBCAP:capped pre-snRNA:Initiation factors:snRNA gene, RNA endonuclease activity (active unit: Integrator)
Positive regulators: PCF11 | SSU72
Where:
  RNA polymerase II (phosphoserine-2,7):RPAP2:Integrator:LEC:Initiation factors:snRNA gene = complex of RNA polymerase II (phospho-Ser2,7 CTD):RPRD1A,B:RPRD2:RPAP2:Integrator:LEC, Initiation factors:CDK7:snRNA gene
  CBCAP:capped snRNA U1,U2,U4,U4atac,U5,U11,U12 = complex of Ars2, 7-methylguanosine capped snRNA U1,U2,U4,U4atac,U5,U11,U12, PHAX, Cap Binding Complex (CBC)
  7-methylguanosine capped snRNA U1,U2,U4,U4atac,U5,U11,U12 = complex of Ghost homologue of U1,U2,U4,U4atac,U5,U11,U12 snRNA, m7G cap
Evidence (PubMed): 25675981, 24270878, 24097444, 22252320, 16239144

Reaction 4: RNA polymerase II binds TBP:TFIIB:TFIIA:TFIIE:TFIIF:snTAFc:CDK7:SNAPc:POU2F1:ZNF143:RNU1-1,RNU2-1 gene
Equation: RNA Polymerase II holoenzyme complex (unphosphorylated) + Initiation factors:CDK7:snRNA gene -> RNA polymerase II (unphosphorylated):Initiation factors at promoter of snRNA gene
Compartment: nucleoplasm
Where:
  RNA Polymerase II holoenzyme complex (unphosphorylated) = complex of POLR2G, POLR2J, POLR2B, POLR2K, POLR2E, POLR2I, POLR2L, POLR2H, POLR2C, POLR2F, POLR2A, POLR2D
  RNA polymerase II (unphosphorylated):Initiation factors at promoter of snRNA gene = complex of RNA polymerase II (unphosphorylated):Initiation factors, SNAPc:POU2F1,2:SP1:ZNF143:snRNA gene
  RNA polymerase II (unphosphorylated):Initiation factors = complex of CDK7, TFIIA, TFIIE, RNA Polymerase II holoenzyme complex (unphosphorylated), P-TEFb complex, TFIIF, GTF2B (TfIIB), snTAFc, TBP
Evidence (PubMed): 2125285, 22441827, 10022900
Followed by: step 5

Reaction 5: CDK7 phosphorylates serine-5 and serine-7 of heptad repeats in C-terminal domain of RNA polymerase II at snRNA promoter
Equation: 14 ATP + RNA polymerase II (unphosphorylated):Initiation factors at promoter of snRNA gene -> 14 ADP + RNA polymerase II (phosphoserine-5,7):Initiation factors:CDK7:snRNA gene
Compartment: nucleoplasm
Catalysed by: RNA polymerase II (unphosphorylated):Initiation factors at promoter of snRNA gene, protein serine/threonine kinase activity (active unit: CDK7) (EC 2.7.11.-)
Where:
  RNA polymerase II (phosphoserine-5,7):Initiation factors:CDK7:snRNA gene = complex of Initiation factors:CDK7:snRNA gene, RNA Polymerase II holoenzyme complex (p-Ser5,7 CTD)
Evidence (PubMed): 12574128, 18079403, 19667075, 14701755, 20457598

Participating genes (62): Ars2, CG15160, CG5181, CG9018, Cbp20, Cbp80, Cdk7, Cdk9, CycK, CycT, IntS1, IntS10, IntS11, IntS12, IntS14, IntS2, IntS3, IntS4, IntS6, IntS8, IntS9, Pbp45, Pbp49, Pbp95, Pcf11, Phax, Polr2A, Polr2B, Polr2C, Polr2D, Polr2E, Polr2F, Polr2G, Polr2H, Polr2I, Polr2J, Polr2K, Polr2L, Ssu72, Su(Tpl), Taf11, Taf13, Taf5, Taf6, Taf8, Taf9, Tbp, TfIIA-L, TfIIA-S, TfIIB, TfIIEalpha, TfIIEbeta, TfIIFalpha, TfIIFbeta, asun, btd, can, defl, nub, omd, su(sable), wda